XMP biosynthesis via de novo pathway in Micrococcus flavus

Class: Purine metabolism. Proteins placed by automatic annotation (unreviewed entries).

Sub-pathway: XMP from IMP
Step 1 of 1: IMP dehydrogenase (EC 1.1.1.205). Genes: guaB (BJ976_000562, A0A4Y8X2L5)
  IMP + NAD(+) + H2O = XMP + NADH + H(+) [RHEA:11708]
